Clusters of the STRING functional association network
Organism: Bos taurus
Each line gives the genes, then the name.

NEPRO, MAIP1, MEIOC, ARHGAP42, STOX2 -> Mixed, incl. Cell cycle switching, and Storkhead-box protein 1/2
SSU72, WDR33, CSTF1, PAPOLG, CSTF3, ZC3H4, RBBP6, NUDT21, CPSF2, TUT1, SYMPK, PCF11, PABPN1, ZNF304, LOC617499, CPSF3, FIP1L1, CSTF2, E1BAB2_BOVIN, CSTF2T, LOC112445820, ENSBTAP00000059167, ENSBTAP00000060019, CLP1, PAPOLB, ENSBTAP00000062945, CPSF7, CPSF4, ENSBTAP00000068163, ENSBTAP00000069383, PAPOLA, CPSF6, CPSF1, ENSBTAP00000072644 -> mRNA cleavage factor complex, and Poly(A) polymerase, central domain
ABCA12, ESX1, TMEM19, SLC27A4, NIPAL4, LIPN, SLC27A1, SHISA9, C25H16orf96, CCDC177, RUNDC3A, PNPLA1, GATD3A, HRCT1, ASPRV1 -> Mixed, incl. oleoyl-CoA ligase activity, and Lamellar body membrane
TMEM19, SHISA9, C25H16orf96, RUNDC3A, GATD3A -> Mixed, incl. RUN domain-containing protein 3A/B, and Protein of unknown function DUF4795
ABCA12, NIPAL4, LIPN, PNPLA1, ASPRV1 -> Mixed, incl. Lamellar body membrane, and Patatin-like phospholipase domain-containing protein
HOPX, MEIG1, PLEKHG6, FOXI2, SFTPD, NAPSA, LOC617486, DLEC1, SFTPC, SNTN, CL46, PGA5, SLC5A5, PAX8, DENND2D, LDLRAD1, SFTPB, SCGB1A1, CDHR3, DEUP1, FOXE1, CCNO, AARD, NHLRC4, MCIDAS, FAM107A, FOXJ1, SHISA8, TRNP1, RFX2, PHYHIPL, SCGB3A2, ENSBTAP00000064505, PLEKHA6, CAPSL, IYD, NKX2-1, PIFO, METAP1D, SFTPA1, CHI3L2, CEP78 -> Mostly uncharacterized, incl. Surface film, and Multi-ciliated epithelial cell differentiation
SSU72, WDR33, CSTF1, PAPOLG, CSTF3, RBBP6, NUDT21, CPSF2, TUT1, SYMPK, PCF11, PABPN1, LOC617499, CPSF3, FIP1L1, CSTF2, E1BAB2_BOVIN, CSTF2T, LOC112445820, ENSBTAP00000059167, CLP1, PAPOLB, CPSF7, CPSF4, PAPOLA, CPSF6, CPSF1, ENSBTAP00000072644 -> mRNA cleavage factor complex, and Poly(A) polymerase, RNA-binding domain
HOPX, PLEKHG6, SFTPD, NAPSA, SFTPC, CL46, PGA5, SLC5A5, PAX8, SFTPB, SCGB1A1, FOXE1, NHLRC4, FAM107A, TRNP1, SCGB3A2, ENSBTAP00000064505, IYD, NKX2-1, METAP1D, SFTPA1 -> Mixed, incl. Surface film, and Thyroid hormone metabolic process
SFTPD, NAPSA, SFTPC, CL46, PGA5, SLC5A5, PAX8, SFTPB, SCGB1A1, FOXE1, SCGB3A2, ENSBTAP00000064505, IYD, NKX2-1, METAP1D, SFTPA1 -> Mixed, incl. Surface film, and Thyroid hormone metabolic process
SFTPD, SFTPC, SFTPB, SCGB1A1, SCGB3A2, SFTPA1 -> Surface film, and Secretoglobin family 1C-like
SSU72, WDR33, CSTF1, CSTF3, RBBP6, NUDT21, CPSF2, SYMPK, PCF11, LOC617499, CPSF3, FIP1L1, CSTF2, E1BAB2_BOVIN, CSTF2T, ENSBTAP00000059167, CLP1, CPSF7, CPSF4, CPSF6, CPSF1, ENSBTAP00000072644 -> mRNA cleavage factor complex
SLC5A5, PAX8, FOXE1, IYD, NKX2-1, METAP1D -> Mixed, incl. Thyroxine biosynthesis, and Soft palate development
MEIG1, FOXI2, LOC617486, DLEC1, SNTN, DENND2D, LDLRAD1, CDHR3, DEUP1, CCNO, AARD, MCIDAS, FOXJ1, SHISA8, RFX2, PHYHIPL, PLEKHA6, CAPSL, PIFO, CHI3L2, CEP78 -> Mixed, incl. Multi-ciliated epithelial cell differentiation, and Protein pitchfork
MEIG1, LOC617486, SNTN, DENND2D, LDLRAD1, CDHR3, DEUP1, CCNO, MCIDAS, FOXJ1, SHISA8, RFX2, PHYHIPL, PIFO, CHI3L2, CEP78 -> Mixed, incl. Multi-ciliated epithelial cell differentiation, and Protein pitchfork
DEUP1, CCNO, MCIDAS, FOXJ1, RFX2, CEP78 -> Multi-ciliated epithelial cell differentiation, and Central tolerance induction
WDR33, CSTF1, CSTF3, RBBP6, NUDT21, CPSF2, SYMPK, PCF11, CPSF3, FIP1L1, CSTF2, CSTF2T, CLP1, CPSF7, CPSF4, CPSF6, CPSF1 -> Processing of Intronless Pre-mRNAs, and pre-mRNA cleavage required for polyadenylation
MEIG1, LOC617486, DENND2D, PHYHIPL, PIFO, CHI3L2 -> Mixed, incl. Protein pitchfork, and Phytanoyl-CoA hydroxylase-interacting protein-like
FOXI2, DLEC1, AARD, PLEKHA6, CAPSL -> Mixed, incl. PKHA4-7, PH domain, and Defense response to tumor cell
WDR33, CSTF1, CSTF3, RBBP6, CPSF2, SYMPK, CPSF3, FIP1L1, CSTF2, CSTF2T, CPSF4, CPSF1 -> Processing of Intronless Pre-mRNAs, and CPSF A subunit region
BMX, A4GNT, FCGBP, CLCA1, LYZ1-2, CDX1, GKN2, VIL1, LRMP, TFF3, SPDEF, LRIG1, OLFM4, AGR2, SPPL2B, ASCL2, TFF2, ZNF142, SPINK4, REG4, CDH17, C25H16orf91, RUFY4, SH2D7, FAM78B, TFF1, SMOC2, AVIL, TSPAN6, GKN1, TMEM45B -> Mostly uncharacterized, incl. P-type trefoil, chordata, and Lung goblet cell differentiation
FCGBP, CLCA1, LYZ1-2, CDX1, VIL1, TFF3, SPDEF, LRIG1, OLFM4, AGR2, SPPL2B, ASCL2, TFF2, ZNF142, SPINK4, REG4, CDH17, RUFY4, FAM78B, SMOC2 -> Mixed, incl. P-type trefoil, chordata, and Lung goblet cell differentiation
FCGBP, CLCA1, LYZ1-2, CDX1, TFF3, SPDEF, LRIG1, OLFM4, AGR2, ASCL2, TFF2, SPINK4, REG4, CDH17, SMOC2 -> Mixed, incl. P-type trefoil, chordata, and Lung goblet cell differentiation
FCGBP, CLCA1, TFF3, SPDEF, AGR2, SPINK4 -> Mixed, incl. Lung goblet cell differentiation, and Proteinase inhibitor I1, Kazal-type, metazoa
LYZ1-2, LRIG1, OLFM4, ASCL2, SMOC2 -> Mixed, incl. Positive regulation of vascular wound healing, and Spongiotrophoblast differentiation
VIL1, SPPL2B, ZNF142, RUFY4, FAM78B -> Mixed, incl. Protein FAM78, and Terminal web assembly
BMX, A4GNT, GKN2, LRMP, C25H16orf91, SH2D7, TFF1, AVIL, TSPAN6, GKN1, TMEM45B -> Mixed, incl. The BRICHOS domain is about 100 amino acids long. It is found in a variety of proteins implicated in dementia, respiratory distress and cancer. Its exact function is unknown, and MRVI1 protein
LRMP, SH2D7, AVIL, TSPAN6, TMEM45B -> Mixed, incl. MRVI1 protein, and Transmembrane protein 45
WDR33, CPSF2, SYMPK, CPSF3, CPSF1 -> Zn-dependent metallo-hydrolase, RNA specificity domain, and CPSF A subunit region
A4GNT, GKN2, C25H16orf91, TFF1, GKN1 -> The BRICHOS domain is about 100 amino acids long. It is found in a variety of proteins implicated in dementia, respiratory distress and cancer. Its exact function is unknown, and Alpha 1,4-glycosyltransferase domain
ZNF174, KCNH7, CIPC, LY6H, CCDC113, FOXI1, LYPD2, CCDC153, USP6NL, ASCL3, LY6D, CD302, MYO1E, LY75, PSCA, ENSBTAP00000057776, MLF1, LYNX1, OR7G2, ENSBTAP00000065032, DAPL1, LYPD6 -> Mixed, incl. Snake toxin/toxin-like, and Acetylcholine receptor inhibitor activity
ZNF174, KCNH7, CCDC113, FOXI1, CCDC153, USP6NL, ASCL3, MYO1E, MLF1, DAPL1 -> Mixed, incl. Myeloid leukemia factor, and Domain of unknown function DUF4201
CCDC113, FOXI1, CCDC153, ASCL3, MLF1 -> Mixed, incl. Myeloid leukemia factor, and Domain of unknown function DUF4201
CIPC, LY6H, LYPD2, LY6D, CD302, LY75, PSCA, ENSBTAP00000057776, LYNX1, ENSBTAP00000065032, LYPD6 -> Mixed, incl. Snake toxin/toxin-like, and Acetylcholine receptor inhibitor activity
LY6H, LYPD2, LY6D, PSCA, LYNX1, LYPD6 -> Snake toxin/toxin-like, and Acetylcholine receptor inhibitor activity
TM4SF4, DNAJC18, TCAF2, PKD2L2, BPIFB6, SLC10A3, BPIFB1, BPIFB3, SPATA24, S100PBP, BPIFB2, BPIFA2B, CLDND2, TM4SF20, ATP10A, TEX52, SMIM33, BPIFB5, F1MHX2_BOVIN, LOC112441508, BPIFA2C, DDR1, LOC104975830, BPIFA3, PROB1, BPIFB4, ZG16B, FAM13B, TM4SF5, BPIFA1, ECSCR, TEX261, ST7L -> Mixed, incl. Lipid-binding serum glycoprotein, N-terminal, and L6 membrane
TM4SF4, DNAJC18, PKD2L2, BPIFB6, SLC10A3, BPIFB1, BPIFB3, SPATA24, BPIFB2, BPIFA2B, CLDND2, TM4SF20, ATP10A, SMIM33, BPIFB5, F1MHX2_BOVIN, LOC112441508, BPIFA2C, DDR1, BPIFA3, PROB1, BPIFB4, FAM13B, TM4SF5, BPIFA1, ECSCR, TEX261, ST7L -> Mixed, incl. Lipid-binding serum glycoprotein, N-terminal, and L6 membrane
DNAJC18, PKD2L2, BPIFB6, BPIFB1, SPATA24, BPIFB2, BPIFA2B, CLDND2, ATP10A, SMIM33, BPIFB5, F1MHX2_BOVIN, LOC112441508, BPIFA2C, BPIFA3, PROB1, BPIFB4, FAM13B, BPIFA1, ECSCR -> Lipid-binding serum glycoprotein, N-terminal, and Protein FAM13
BPIFB6, BPIFB1, BPIFB2, BPIFA2B, CLDND2, BPIFB5, LOC112441508, BPIFA2C, BPIFA3, BPIFB4, BPIFA1 -> Bactericidal permeability-increasing protein, alpha/beta domain superfamily
BPIFB6, BPIFA2B, BPIFB5, BPIFA2C, BPIFA3 -> Bactericidal permeability-increasing protein, alpha/beta domain superfamily
DNAJC18, SPATA24, SMIM33, PROB1, ECSCR -> Mixed, incl. Domain of unknown function DUF4585, and Domain of unknown function DUF1977, DnaJ-like
